Oxidative phosphorylation in Sphingobium wenxiniae

Class: Energy metabolism. Proteins placed by automatic annotation (unreviewed entries).

Member: cytochrome-c oxidase (EC 7.1.1.9). Genes: ATN00_05950 (A0A0S3EWV0), IQ35_02207 (A0A562KD12)
  4 Fe(II)-[cytochrome c] + O2 + 8 H(+)(in) = 4 Fe(III)-[cytochrome c] + 2 H2O + 4 H(+)(out) [RHEA:11436]
